Phosphatidylserine biosynthesis in Rhinopomastus cyanomelas

Class: Phospholipid metabolism. Proteins placed by automatic annotation (unreviewed entries).

Member: L-serine-phosphatidylethanolamine phosphatidyltransferase (EC 2.7.8.29). Genes: Ptdss1_1 (RHICYA_R06600, A0A7L1NB56)
  a 1,2-diacyl-sn-glycero-3-phosphoethanolamine + L-serine = a 1,2-diacyl-sn-glycero-3-phospho-L-serine + ethanolamine [RHEA:27606]
  1-(1Z-octadecenyl)-2-(5Z,8Z,11Z,14Z- eicosatetraenoyl)-sn-glycero-3-phosphoethanolamine + L-serine = 1-(1Z-octadecenyl)-2-(5Z,8Z,11Z,14Z-eicosatetraenoyl)-sn-glycero-3-phospho-L-serine + ethanolamine [RHEA:41604]
  1-(1Z-octadecenyl)-2-(9Z-octadecenoyl)-sn-glycero-3-phosphoethanolamine + L-serine = 1-(1Z-octadecenyl)-2-(9Z-octadecenoyl)-sn-glycero-3-phospho-L-serine + ethanolamine [RHEA:41600]
  1-octadecanoyl-2-(4Z,7Z,10Z,13Z,16Z,19Z-docosahexaenoyl)-sn-glycero-3-phosphoethanolamine + L-serine = 1-octadecanoyl-2-(4Z,7Z,10Z,13Z,16Z,19Z-docosahexaenoyl)-sn-glycero-3-phosphoserine + ethanolamine [RHEA:41492]
  1-hexadecanoyl-2-(4Z,7Z,10Z,13Z,16Z,19Z-docosahexaenoyl)-sn-glycero-3-phosphoethanolamine + L-serine = 1-hexadecanoyl-2-(4Z,7Z,10Z,13Z,16Z,19Z-docosahexaenoyl)-sn-glycero-3-phosphoserine + ethanolamine [RHEA:41488]
  1-octadecanoyl-2-(9Z-octadecenoyl)-sn-glycero-3-phosphoethanolamine + L-serine = 1-octadecanoyl-2-(9Z-octadecenoyl)-sn-glycero-3-phospho-L-serine + ethanolamine [RHEA:40795]
  1-(1Z-octadecenyl)-2-(4Z,7Z,10Z,13Z,16Z,19Z-docosahexaenoyl)-sn-glycero-3-phosphoethanolamine + L-serine = 1-(1Z-octadecenyl)-2-(4Z,7Z,10Z,13Z,16Z,19Z-docosahexaenoyl)-sn-glycero-3-phospho-L-serine + ethanolamine [RHEA:41496]
  1-octadecanoyl-2-(5Z,8Z,11Z,14Z)-eicosatetraenoyl-sn-glycero-3-phosphoethanolamine + L-serine = 1-octadecanoyl-2-(5Z,8Z,11Z,14Z)-eicosatetraenoyl-sn-glycero-3-phosphoserine + ethanolamine [RHEA:41500]
  1-hexadecanoyl-2-(9Z-octadecenoyl)-sn-glycero-3-phosphoethanolamine + L-serine = 1-hexadecanoyl-2-(9Z-octadecenoyl)-sn-glycero-3-phospho-L-serine + ethanolamine [RHEA:41484]
Member: L-serine-phosphatidylethanolamine phosphatidyltransferase (EC 2.7.8.29). Genes: Ptdss1_0 (RHICYA_R08536, A0A7L1MYF4)
  a 1,2-diacyl-sn-glycero-3-phosphoethanolamine + L-serine = a 1,2-diacyl-sn-glycero-3-phospho-L-serine + ethanolamine [RHEA:27606]
  a 1,2-diacyl-sn-glycero-3-phosphocholine + L-serine = a 1,2-diacyl-sn-glycero-3-phospho-L-serine + choline [RHEA:45088]
